Biotin metabolism - Alligator sinensis (Chinese alligator)
KEGG pathway asn00780
Organism: Alligator sinensis (Chinese alligator) (Eukaryotes > Animals > Reptiles > Crocodylia)
Derived from the reference map by orthology, which does not show that the pathway is active here.
Class: Metabolism > Metabolism of cofactors and vitamins

Biotin (vitamin H or vitamin B7) is the essential cofactor of biotin-dependent carboxylases, such as pyruvate carboxylase and acetyl-CoA carboxylase. Mammals cannot synthesize biotin, while in bacteria, fungi, and plants it is synthesized from pimelate thioester through different pathways. In E. coli and many organisms, pimelate thioester is derived from malonyl-ACP. The pathway starts with the methylation to malonyl-ACP methyl ester, followed by the fatty acid chain elongation cycle to form pimeloyl-ACP methyl ester, which is then demethylated to form pimeloyl-ACP. Pimeloyl-ACP is converted to biotin through the final four steps in the biotin bicyclic ring assembly, which are conserved among biotin-producing organisms. In B. subtilis, biotin is derived from pimeloyl-ACP formed by oxidative cleavage of long-chain acyl-ACPs. Some bacteria synthesize biotin from pimeloyl-CoA derived from pimelate. Biotin is covalently attached to biotin-dependent carboxylase by biotin protein ligase, also known as holocarboxylase synthase in mammals, to form an active holocarboxylase. After degradation of the biotinylated carboxylase into biocytin, it is further degraded by biotinidase to release free biotin, which is recycled in holocarboxylase synthesis. Biotin is catabolized by beta-oxidation of the valeric acid side chain or oxidation of sulfur in the heterocyclic ring.

Reactions
  Malonyl-[acp] methyl ester => 3-Ketoglutaryl-[acp] methyl ester. Malonyl-[acp] methyl ester + Malonyl-[acyl-carrier protein] <=> 3-Ketoglutaryl-[acp] methyl ester + CO2 + Acyl-carrier protein (R10115, EC 2.3.1.179). Catalysed by 3-oxoacyl-[acyl-carrier-protein] synthase II: OXSM (102383110).
  Glutaryl-[acp] methyl ester => 3-Ketopimeloyl-[acp] methyl ester. Glutaryl-[acp] methyl ester + Malonyl-[acyl-carrier protein] <=> 3-Ketopimeloyl-[acp] methyl ester + CO2 + Acyl-carrier protein (R10119, EC 2.3.1.179). Catalysed by 3-oxoacyl-[acyl-carrier-protein] synthase II: OXSM.
  Biotin => Biotinyl-5'-AMP. ATP + Biotin <=> Diphosphate + Biotinyl-5'-AMP (R01074, EC 6.3.4.10, 6.3.4.11, 6.3.4.15, 6.3.4.9). Catalysed by biotin---protein ligase: HLCS (102384054).
  Biotinyl-5'-AMP => Holo-[carboxylase]. Biotinyl-5'-AMP + Apo-[carboxylase] <=> AMP + Holo-[carboxylase] (R05145, EC 6.3.4.10, 6.3.4.11, 6.3.4.15, 6.3.4.9). Catalysed by biotin---protein ligase: HLCS.
  Biocytin => L-Lysine + Biotin. Biocytin + H2O <=> Biotin + L-Lysine (R01077, EC 3.5.1.12). Catalysed by biotinidase: 112549578.
